Organism: Allochromatium palmeri. Proteins placed by automatic annotation (unreviewed entries).

Member: glucose-1-phosphate adenylyltransferase (EC 2.7.7.27). Genes: glgC (GJ668_00400, A0A6N8E888), glgC (GJ668_11445, A0A6N8EBV2)
  alpha-D-glucose 1-phosphate + ATP + H(+) = ADP-alpha-D-glucose + diphosphate [RHEA:12120]
Member: starch synthase (EC 2.4.1.21). Genes: glgA (GJ668_00200, A0A6N8E7P9), glgA (GJ668_06450, A0A6N8EDQ6), glgA (GJ668_07210, A0A6N8EED7)
  [(1->4)-alpha-D-glucosyl](n) + ADP-alpha-D-glucose = [(1->4)-alpha-D-glucosyl](n+1) + ADP + H(+) [RHEA:18189]
Other members. Genes: glgB (GJ668_00405, A0A6N8E9N0)

Pathway: glycogen biosynthesis (glycan biosynthesis) in Allochromatium palmeri.
